Cell division > cell cycle organisation > chromosome segregation > prospindle assembly factor (TPX2)
Manihot esculenta, MapMan bin assignment (MapMan store resource 540)

Identifier: 13.2.3.1
Parent bin: Cell division > cell cycle organisation > chromosome segregation

Genes assigned to this bin (1):
- LOC110629146 (protein TPX2)
